MapMan bin: Coenzyme metabolism > NAD/NADP biosynthesis > Preiss-Handler salvage pathway
Species: Brassica napus
Database: MapMan bin assignment (PLAZA 5.0)
Identifier: 7.9.2
Parent bin: Coenzyme metabolism > NAD/NADP biosynthesis
Child terms with annotated genes: Coenzyme metabolism > NAD/NADP biosynthesis > Preiss-Handler salvage pathway > nicotinamidase (NIC) (5); Coenzyme metabolism > NAD/NADP biosynthesis > Preiss-Handler salvage pathway > nicotinate phosphoribosyltransferase (NAPRT) (4)

Coenzyme metabolism > NAD/NADP biosynthesis > Preiss-Handler salvage pathway > nicotinamidase (NIC) (5):
- A09p57410
- C08p40500
- A02p41090
- A03p62810
- C02p60950

Coenzyme metabolism > NAD/NADP biosynthesis > Preiss-Handler salvage pathway > nicotinate phosphoribosyltransferase (NAPRT) (4):
- A03p64960
- A09p56930
- C08p39890
- C07p62250
